A KEGG organism pathway
Organism: Vicia villosa (hairy vetch) (Eukaryotes > Plants > Eudicots > Pea family)
Genes are placed on KEGG's reference pathway by orthology. The organism may not use every step.

Reaction sequence 1
(1) L-Leucine <=> 4-Methyl-2-oxopentanoate. L-Leucine + 2-Oxoglutarate <=> 4-Methyl-2-oxopentanoate + L-Glutamate (R01090, EC 2.6.1.42). Catalysed by branched-chain amino acid aminotransferase: 131607572, 131652295, 131660790, 131660791, 131660792.
(2) 4-Methyl-2-oxopentanoate + Enzyme N6-(lipoyl)lysine => [Dihydrolipoyllysine-residue (2-methylpropanoyl)transferase] S-(3-methylbutanoyl)dihydrolipoyllysine. 4-Methyl-2-oxopentanoate + Thiamin diphosphate <=> 3-Methyl-1-hydroxybutyl-ThPP + CO2 (R07601, EC 1.2.4.4). Catalysed by 2-oxoisovalerate dehydrogenase E1 component subunit alpha: 131632589, 131638434, 131645742, 131655508, 131661359; 2-oxoisovalerate dehydrogenase E1 component subunit beta: 131640412. Then: 3-Methyl-1-hydroxybutyl-ThPP + Enzyme N6-(lipoyl)lysine <=> [Dihydrolipoyllysine-residue (2-methylpropanoyl)transferase] S-(3-methylbutanoyl)dihydrolipoyllysine + Thiamin diphosphate (R07602, EC 1.2.4.4). Catalysed by 2-oxoisovalerate dehydrogenase E1 component subunit alpha: 131632589, 131638434, 131645742, 131655508, 131661359; 2-oxoisovalerate dehydrogenase E1 component subunit beta: 131640412.
(3) [Dihydrolipoyllysine-residue (2-methylpropanoyl)transferase] S-(3-methylbutanoyl)dihydrolipoyllysine => 3-Methylbutanoyl-CoA + Enzyme N6-(dihydrolipoyl)lysine. 3-Methylbutanoyl-CoA + Enzyme N6-(dihydrolipoyl)lysine <=> CoA + [Dihydrolipoyllysine-residue (2-methylpropanoyl)transferase] S-(3-methylbutanoyl)dihydrolipoyllysine (R04097, EC 2.3.1.168). Catalysed by 2-oxoisovalerate dehydrogenase E2 component (dihydrolipoyl transacylase): 131631366.
(4) Enzyme N6-(dihydrolipoyl)lysine => Enzyme N6-(lipoyl)lysine. Enzyme N6-(dihydrolipoyl)lysine + NAD+ <=> Enzyme N6-(lipoyl)lysine + NADH + H+ (R07618, EC 1.8.1.4). Catalysed by dihydrolipoyl dehydrogenase: 131595267, 131630643, 131631046.
(5) From the product of step 3: 3-Methylbutanoyl-CoA => 3-Methylcrotonyl-CoA. 3-Methylbutanoyl-CoA + FAD <=> 3-Methylcrotonyl-CoA + FADH2 (R04095, EC 1.3.8.7). Catalysed by acyl-CoA dehydrogenase: 131595223.
(6) 3-Methylcrotonyl-CoA => 3-Methylglutaconyl-CoA. ATP + 3-Methylcrotonyl-CoA + HCO3- <=> ADP + Orthophosphate + 3-Methylglutaconyl-CoA (R04138, EC 6.4.1.4). Catalysed by 3-methylcrotonyl-CoA carboxylase alpha subunit: 131644430; 3-methylcrotonyl-CoA carboxylase beta subunit: 131602586.
(7) 3-Methylglutaconyl-CoA <=> (S)-3-Hydroxy-3-methylglutaryl-CoA. (S)-3-Hydroxy-3-methylglutaryl-CoA <=> 3-Methylglutaconyl-CoA + H2O (R02085, EC 4.2.1.18). Catalysed by methylglutaconyl-CoA hydratase: 131638049.
(8) (S)-3-Hydroxy-3-methylglutaryl-CoA => Acetoacetate. (S)-3-Hydroxy-3-methylglutaryl-CoA <=> Acetyl-CoA + Acetoacetate (R01360, EC 4.1.3.4). Catalysed by hydroxymethylglutaryl-CoA lyase: 131610006, 131617855, 131622208.

Further reactions
3-Methyl-2-oxobutanoic acid + Thiamin diphosphate => 2-Methyl-1-hydroxypropyl-ThPP. 3-Methyl-2-oxobutanoic acid + Thiamin diphosphate <=> 2-Methyl-1-hydroxypropyl-ThPP + CO2 (R07599, EC 1.2.4.4). Catalysed by 2-oxoisovalerate dehydrogenase E1 component subunit alpha: 131632589, 131638434, 131645742, 131655508, 131661359; 2-oxoisovalerate dehydrogenase E1 component subunit beta: 131640412.
2-Methyl-1-hydroxypropyl-ThPP + Enzyme N6-(lipoyl)lysine <=> [Dihydrolipoyllysine-residue (2-methylpropanoyl)transferase] S-(2-methylpropanoyl)dihydrolipoyllysine + Thiamin diphosphate (R07600, EC 1.2.4.4). Catalysed by 2-oxoisovalerate dehydrogenase E1 component subunit alpha: 131632589, 131638434, 131645742, 131655508, 131661359; 2-oxoisovalerate dehydrogenase E1 component subunit beta: 131640412.
(S)-3-Methyl-2-oxopentanoic acid + Thiamin diphosphate => 2-Methyl-1-hydroxybutyl-ThPP. (S)-3-Methyl-2-oxopentanoic acid + Thiamin diphosphate <=> 2-Methyl-1-hydroxybutyl-ThPP + CO2 (R07603, EC 1.2.4.4). Catalysed by 2-oxoisovalerate dehydrogenase E1 component subunit alpha: 131632589, 131638434, 131645742, 131655508, 131661359; 2-oxoisovalerate dehydrogenase E1 component subunit beta: 131640412.
Enzyme N6-(lipoyl)lysine + 2-Methyl-1-hydroxybutyl-ThPP => [Dihydrolipoyllysine-residue (2-methylpropanoyl)transferase] S-(2-methylbutanoyl)dihydrolipoyllysine + Thiamin diphosphate. 2-Methyl-1-hydroxybutyl-ThPP + Enzyme N6-(lipoyl)lysine <=> [Dihydrolipoyllysine-residue (2-methylpropanoyl)transferase] S-(2-methylbutanoyl)dihydrolipoyllysine + Thiamin diphosphate (R07604, EC 1.2.4.4). Catalysed by 2-oxoisovalerate dehydrogenase E1 component subunit alpha: 131632589, 131638434, 131645742, 131655508, 131661359; 2-oxoisovalerate dehydrogenase E1 component subunit beta: 131640412.
[Dihydrolipoyllysine-residue (2-methylpropanoyl)transferase] S-(2-methylbutanoyl)dihydrolipoyllysine => (S)-2-Methylbutanoyl-CoA + Enzyme N6-(dihydrolipoyl)lysine. (S)-2-Methylbutanoyl-CoA + Enzyme N6-(dihydrolipoyl)lysine <=> CoA + [Dihydrolipoyllysine-residue (2-methylpropanoyl)transferase] S-(2-methylbutanoyl)dihydrolipoyllysine (R03174, EC 2.3.1.168). Catalysed by 2-oxoisovalerate dehydrogenase E2 component (dihydrolipoyl transacylase): 131631366.
(S)-2-Methylbutanoyl-CoA => 2-Methylbut-2-enoyl-CoA. (S)-2-Methylbutanoyl-CoA + Acceptor <=> 2-Methylbut-2-enoyl-CoA + Reduced acceptor (R03172, EC 1.3.8.7). Catalysed by acyl-CoA dehydrogenase: 131595223.
2-Methylbut-2-enoyl-CoA => (2S,3S)-3-Hydroxy-2-methylbutanoyl-CoA. (2S,3S)-3-Hydroxy-2-methylbutanoyl-CoA <=> 2-Methylbut-2-enoyl-CoA + H2O (R04204, EC 4.2.1.17). Catalysed by enoyl-CoA hydratase: 131630891, 131660832.
2-Methylacetoacetyl-CoA => Propanoyl-CoA + Acetyl-CoA. Propanoyl-CoA + Acetyl-CoA <=> CoA + 2-Methylacetoacetyl-CoA (R00927, EC 2.3.1.16). Catalysed by acetyl-CoA acyltransferase 1: 131595855, 131633430.
Acetyl-CoA <=> Acetoacetyl-CoA. 2 Acetyl-CoA <=> CoA + Acetoacetyl-CoA (R00238, EC 2.3.1.16, 2.3.1.9). Catalysed by acetyl-CoA C-acetyltransferase: 131617737, 131626326, 131661624; acetyl-CoA acyltransferase 1: 131595855, 131633430.
Acetyl-CoA + Acetoacetyl-CoA => (S)-3-Hydroxy-3-methylglutaryl-CoA. (S)-3-Hydroxy-3-methylglutaryl-CoA + CoA <=> Acetyl-CoA + H2O + Acetoacetyl-CoA (R01978, EC 2.3.3.10). Catalysed by hydroxymethylglutaryl-CoA synthase: 131647025.
[Dihydrolipoyllysine-residue (2-methylpropanoyl)transferase] S-(2-methylpropanoyl)dihydrolipoyllysine => 2-Methylpropanoyl-CoA + Enzyme N6-(dihydrolipoyl)lysine. 2-Methylpropanoyl-CoA + Enzyme N6-(dihydrolipoyl)lysine <=> CoA + [Dihydrolipoyllysine-residue (2-methylpropanoyl)transferase] S-(2-methylpropanoyl)dihydrolipoyllysine (R02662, EC 2.3.1.168). Catalysed by 2-oxoisovalerate dehydrogenase E2 component (dihydrolipoyl transacylase): 131631366.
2-Methylpropanoyl-CoA => 2-Methylprop-2-enoyl-CoA. 2-Methylpropanoyl-CoA + Acceptor <=> 2-Methylprop-2-enoyl-CoA + Reduced acceptor (R02661, EC 1.3.8.7). Catalysed by acyl-CoA dehydrogenase: 131595223.
2-Methylprop-2-enoyl-CoA => (S)-3-Hydroxyisobutyryl-CoA. 2-Methylprop-2-enoyl-CoA + H2O <=> (S)-3-Hydroxyisobutyryl-CoA (R04224, EC 4.2.1.17). Catalysed by enoyl-CoA hydratase: 131630891, 131660832.
(S)-3-Hydroxyisobutyryl-CoA => (S)-3-Hydroxyisobutyrate. (S)-3-Hydroxyisobutyryl-CoA + H2O <=> CoA + (S)-3-Hydroxyisobutyrate (R05064, EC 3.1.2.4). Catalysed by 3-hydroxyisobutyryl-CoA hydrolase: 131596327, 131603884, 131616069, 131616071, 131616179, 131616847, 131630754, 131638628, 131656781.
(S)-3-Hydroxyisobutyrate <=> (S)-Methylmalonate semialdehyde. (S)-3-Hydroxyisobutyrate + NAD+ <=> (S)-Methylmalonate semialdehyde + NADH + H+ (R05066, EC 1.1.1.31). Catalysed by 3-hydroxyisobutyrate/3-hydroxypropionate dehydrogenase: 131622450, 131636135.
(S)-Methylmalonate semialdehyde => Methylmalonate. (S)-Methylmalonate semialdehyde + NAD+ + H2O <=> Methylmalonate + NADH + H+ (R03869, EC 1.2.1.3). Catalysed by aldehyde dehydrogenase (NAD+): 131596000, 131607049, 131607626, 131607643, 131621826, 131622391, 131631954, 131631955, 131635994, 131636001, 131640016, 131640523, 131653970, 131661422; aldehyde dehydrogenase family 7 member A1: 131594999, 131595000, 131626561, 131632545, 131632546.
Methylmalonate => (R)-Methylmalonyl-CoA. Methylmalonate + CoA + ATP <=> (R)-Methylmalonyl-CoA + AMP + Diphosphate (R03383, EC 6.2.1.-). Catalysed by malonyl-CoA/methylmalonyl-CoA synthetase: 131601197.
3-Methylcrotonyl-CoA <=> 3-Hydroxyisovaleryl-CoA. 3-Hydroxyisovaleryl-CoA <=> 3-Methylcrotonyl-CoA + H2O (R04137, EC 4.2.1.17). Catalysed by enoyl-CoA hydratase: 131630891, 131660832.
L-Valine <=> 3-Methyl-2-oxobutanoic acid. L-Valine + 2-Oxoglutarate <=> 3-Methyl-2-oxobutanoic acid + L-Glutamate (R01214, EC 2.6.1.42). Catalysed by branched-chain amino acid aminotransferase: 131607572, 131652295, 131660790, 131660791, 131660792.
(R)-3-Amino-2-methylpropanoate <=> 2-Methyl-3-oxopropanoate. (R)-3-Amino-2-methylpropanoate + Pyruvate <=> 2-Methyl-3-oxopropanoate + L-Alanine (R02050, EC 2.6.1.40). Catalysed by alanine-glyoxylate transaminase / (R)-3-amino-2-methylpropionate-pyruvate transaminase: 131603196, 131609456, 131632573, 131634669.
2-Methyl-3-oxopropanoate => Propanoyl-CoA. 2-Methyl-3-oxopropanoate + CoA + NAD+ <=> Propanoyl-CoA + CO2 + NADH + H+ (R00922, EC 1.2.1.27). Catalysed by malonate-semialdehyde dehydrogenase (acetylating) / methylmalonate-semialdehyde dehydrogenase: 131631379, 131633889, 131635323, 131645065.
L-Isoleucine <=> (S)-3-Methyl-2-oxopentanoic acid. L-Isoleucine + 2-Oxoglutarate <=> (S)-3-Methyl-2-oxopentanoic acid + L-Glutamate (R02199, EC 2.6.1.42). Catalysed by branched-chain amino acid aminotransferase: 131607572, 131652295, 131660790, 131660791, 131660792.

The pathway described above: Valine, leucine and isoleucine degradation - Vicia villosa (hairy vetch)
KEGG pathway vvo00280
Class: Metabolism > Amino acid metabolism

Modules complete in this genome
Leucine degradation, leucine => acetoacetate + acetyl-CoA (M00036)
